LPS core biosynthesis in Halarcobacter ebronensis

Class: Bacterial outer membrane biogenesis. Proteins placed by automatic annotation (unreviewed entries).

Member: lipid IVA 3-deoxy-D-manno-octulosonic acid transferase (EC 2.4.99.12). Genes: CRV07_05790 (A0A4V1M0N7)
  lipid IVA (E. coli) + CMP-3-deoxy-beta-D-manno-octulosonate = alpha-Kdo-(2->6)-lipid IVA (E. coli) + CMP + H(+) [RHEA:28066]
